(R)-pantothenate biosynthesis in Acidihalobacter aeolianus

Class: Cofactor biosynthesis. Proteins placed by automatic annotation (unreviewed entries).

Sub-pathway: (R)-pantoate from 3-methyl-2-oxobutanoate
Step 1 of 2: 3-methyl-2-oxobutanoate hydroxymethyltransferase (EC 2.1.2.11). Genes: panB (BJI67_05435, A0A1D8K6N1)
  (6R)-5,10-methylene-5,6,7,8-tetrahydrofolate + 3-methyl-2-oxobutanoate + H2O = 2-dehydropantoate + (6S)-5,6,7,8-tetrahydrofolate [RHEA:11824]

Sub-pathway: (R)-pantothenate from (R)-pantoate and beta-alanine
Step 1 of 1: pantoate--beta-alanine ligase (AMP-forming) (EC 6.3.2.1). Genes: panC (BJI67_05440, A0A1D8K6J0)
  (R)-pantoate + beta-alanine + ATP = (R)-pantothenate + AMP + diphosphate + H(+) [RHEA:10912]
